Organism: Streptomyces abyssalis. Proteins placed by automatic annotation (unreviewed entries).

Sub-pathway: CO(2) and formate from oxalate
Step 1 of 2: formyl-CoA transferase (EC 2.8.3.16). Genes: frc (AN215_04480, A0A1E7JTJ4)
  formyl-CoA + oxalate = oxalyl-CoA + formate [RHEA:16545]

Pathway: oxalate degradation (metabolic intermediate degradation) in Streptomyces abyssalis.
